Aromatic Compounds Degradation, B Ketoadipate pathway in Henriciella marina DSM 19595
Subsystem of EMBL GEMs Henriciella marina DSM 19595, a genome-scale metabolic model of Henriciella marina DSM 19595. It holds 9 reactions and 4 genes.
The model file names no subsystems; reactions are grouped by the subsystem or pathway that their identifiers have in BiGG, VMH, KEGG or MetaCyc, so a group may be only a fragment of its pathway.

reaction | equation | compartment | EC | gene rule | PMID
4HBHYOX: 4 hydroxybenzoate NADPHoxygen oxidoreductase  3 hydroxylating | 4-Hydroxybenzoate + H+ + NADPH + O2 → H2O + NADP+ + 3,4-Dihydroxybenzoate | cytosol | 1.14.13.33 | WP_018148671.1 | -
PCADYOX: Protocatechuate 3 4 dioxygenase | O2 + 3,4-Dihydroxybenzoate → 2 H+ + Cis,cis-Butadiene-1,2,4-tricarboxylate | cytosol | 1.13.11.3 | - | -
MUCCY_kt: MUCCY kt | H+ + Cis,cis-Butadiene-1,2,4-tricarboxylate → 4-Carboxymuconolactone | cytosol | 5.5.1.2 | - | -
COALCDH: Coniferyl alcohol dehydrogenase | NAD+ + Coniferol → H+ + NADH + Coniferyl aldehyde | cytosol | - | - | -
COALDDH: Coniferyl aldehyde dehydrogenase | H2O + NAD+ + Coniferyl aldehyde → 2 H+ + NADH + Ferulate | cytosol | 1.2.1.68 | WP_018147035.1 | -
FERULCOAS: Feruloyl coenzyme A synthetase  AMP forming | ATP + CoA + Ferulate → AMP + Diphosphate + Feruloyl-CoA | cytosol | 6.2.1.34 | WP_018148004.1 | -
FCOAHA: Enoyl coa hydratasealdolase | H2O + Feruloyl-CoA → Acetyl-CoA + Vanillin | cytosol | 4.1.2.41 | - | -
OXOAEL: 3-oxoadipate enol-lactone hydrolase | H2O + 5-Oxo-4,5-dihydrofuran-2-acetate → H+ + 3-Oxoadipate | cytosol | 3.1.1.24 | WP_018147753.1 | -
3OADPCOAT: 3-oxoadipate CoA-transferase | Succinyl-CoA + 3-Oxoadipate → 3-Oxoadipyl-CoA + Succinate | cytosol | 2.8.3.6 | - | -

Genes: WP_018148671.1, WP_018147035.1, WP_018148004.1, WP_018147753.1